MapMan bin: Coenzyme metabolism > tetrapyrrol biosynthesis > protoporphyrin IX formation > coproporphyrinogen III oxidase activities > oxygen-dependent coproporphyrinogen III oxidase (HemF)
Species: Avicennia marina
Database: MapMan bin assignment (PLAZA 5.0)
Identifier: 7.12.4.2.1
Parent bin: Coenzyme metabolism > tetrapyrrol biosynthesis > protoporphyrin IX formation > coproporphyrinogen III oxidase activities

Genes assigned to this bin (1):
- MSTRG.16382
